MapMan bin: Protein modification > lipidation > glycophosphatidylinositol (GPI) anchor addition > GPI transamidase complex
Species: Schrenkiella parvula
Database: MapMan bin assignment (PLAZA 5.0)
Identifier: 18.3.4.2
Parent bin: Protein modification > lipidation > glycophosphatidylinositol (GPI) anchor addition
Child terms with annotated genes: Protein modification > lipidation > glycophosphatidylinositol (GPI) anchor addition > GPI transamidase complex > component PIG-K (1); Protein modification > lipidation > glycophosphatidylinositol (GPI) anchor addition > GPI transamidase complex > component PIG-S (1); Protein modification > lipidation > glycophosphatidylinositol (GPI) anchor addition > GPI transamidase complex > component PIG-T (2); Protein modification > lipidation > glycophosphatidylinositol (GPI) anchor addition > GPI transamidase complex > component PIG-U (1); Protein modification > lipidation > glycophosphatidylinositol (GPI) anchor addition > GPI transamidase complex > component GAA1 (1)

Protein modification > lipidation > glycophosphatidylinositol (GPI) anchor addition > GPI transamidase complex > component PIG-K (1):
Sp1g07390

Protein modification > lipidation > glycophosphatidylinositol (GPI) anchor addition > GPI transamidase complex > component PIG-S (1):
- Sp3g06120

Protein modification > lipidation > glycophosphatidylinositol (GPI) anchor addition > GPI transamidase complex > component PIG-T (2):
- Sp2g19120
- Sp3g06080

Protein modification > lipidation > glycophosphatidylinositol (GPI) anchor addition > GPI transamidase complex > component PIG-U (1):
Sp2g01480

Protein modification > lipidation > glycophosphatidylinositol (GPI) anchor addition > GPI transamidase complex > component GAA1 (1):
Sp6g25230
